Chromatin organisation
Glycine max, MapMan bin assignment (MapMan store resource 533)

Identifier: 12
Child terms with annotated genes: Chromatin organisation > chromatin structure (115); Chromatin organisation > histone chaperone activities (52); Chromatin organisation > post-translational histone modification (398); Chromatin organisation > nucleosome remodeling (181); Chromatin organisation > DNA methylation (147); Chromatin organisation > DNA homeostasis (13); Chromatin organisation > organelle machinery (12)

Chromatin organisation > chromatin structure (115):
glyma.03g133100 glyma.05g188700 glyma.08g107900 glyma.10g015700 glyma.11g241700 glyma.12g065400 glyma.15g214900 glyma.17g176600 glyma.17g226200 glyma.18g064400 glyma.u033600 LOC100305465 LOC100305466 LOC100305586 LOC100305607 LOC100305705 LOC100305731 LOC100305866 LOC100305957 LOC100305961 LOC100306187 LOC100306322 LOC100306323 LOC100306416 LOC100306558
LOC100306579 LOC100499704 LOC100499734 LOC100499881 LOC100499992 LOC100499998 LOC100500068 LOC100500133 LOC100500173 LOC100500314 LOC100500629 LOC100527768 LOC100776374 LOC100777359 LOC100778317 LOC100778668 LOC100779059 LOC100779284 LOC100779597 LOC100779904 LOC100781420 LOC100781995 LOC100782374 LOC100782447 LOC100783033
LOC100783277 LOC100783284 LOC100783903 LOC100784085 LOC100784431 LOC100784746 LOC100785055 LOC100785082 LOC100785644 LOC100786873 LOC100787899 LOC100788696 LOC100788767 LOC100788998 LOC100789037 LOC100789332 LOC100789702 LOC100793029 LOC100793106 LOC100793396 LOC100793507 LOC100793796 LOC100795994 LOC100796183 LOC100797229
LOC100797506 LOC100797700 LOC100799680 LOC100800255 LOC100800769 LOC100803534 LOC100804633 LOC100805396 LOC100805597 LOC100806140 LOC100807028 LOC100807058 LOC100807862 LOC100809401 LOC100810345 LOC100810491 LOC100810590 LOC100810646 LOC100812080 LOC100812562 LOC100812631 LOC100813123 LOC100814709 LOC100816280 LOC100817467
LOC100817768 LOC100817849 LOC100818211 LOC100818215 LOC100818537 LOC100818748 LOC100818932 LOC100819286 LOC100819422 LOC100820177 LOC102661475 LOC102669107 LOC106798115 LOC111828532 LOC547975

Chromatin organisation > histone chaperone activities (52):
glyma.06g250700, LOC100127416, LOC100808081, LOC100776465, LOC100778848, LOC100810307, LOC100785314, LOC100793432, LOC100809629, LOC100783409, LOC100801694, LOC100778198, LOC100802884, glyma.03g042100, LOC100783783, LOC100784738, glyma.11g184900, LOC100789496, LOC100786023, LOC100783547, LOC100785245, LOC100795185, LOC100799018, LOC100793966, LOC100779302,
glyma.13g349200, SNAP-1, LOC100806306, LOC100791834, LOC100793201, glyma.01g108500, LOC100783154, LOC100809531, LOC100819092, LOC547606, LOC100802265, glyma.14g173800, LOC100305970, LOC100792677, LOC100805034, LOC100796217, glyma.07g161400, LOC100784411, LOC100818687, LOC100819349, glyma.07g114500, LOC100799794, FVE, LOC100811035, LOC100780190,
glyma.03g042200, LOC100784437

Chromatin organisation > post-translational histone modification (398):
LOC100788602 LOC100778353 LOC100778855 LOC100818828 LOC100816714 LOC102659805 LOC100800422 LOC100306287 LOC100798991 HDA13 LOC100800645 glyma.14g159400 LOC100795951 LOC100806034 LOC100793624 LOC100805723 LOC100813035 glyma.18g146400 LOC100785066 LOC100798154 LOC100782900 glyma.12g153100 glyma.08g313500 LOC100819116 LOC100818926
LOC100780935 LOC100784573 glyma.07g090100 glyma.06g109700 LOC112997676 glyma.03g011400 LOC100807252 LOC100819549 LOC100806419 LOC100787916 LOC100794721 LOC100791869 LOC100783999 HDT6 LOC100807373 LOC102663674 LOC100815409 glyma.13g071700 glyma.04g151400 LOC100814590 LOC100809678 LOC100500110 LOC100787706 LOC100170700 LOC100801270
LOC100805605 glyma.02g177400 LOC100784077 SRT1 glyma.09g222100 HDA6 LOC102661068 LOC100816796 LOC100819311 LOC100796495 LOC100819168 LOC102662535 glyma.20g168900 LOC100808730 LOC100817101 LOC100792166 LOC100790519 glyma.04g054700 LOC100810424 LOC100815020 LOC100819969 LOC100805708 LOC100780803 LOC100812233 LOC100799234
LOC100787968 LOC100808936 LOC100808815 LOC100806535 LOC100810437 LOC100799832 LOC100797799 LOC100801738 LOC100779479 LOC100810673 glyma.13g166000 LOC106798111 glyma.10g296300 LOC100816128 glyma.17g010700 LOC100813285 LOC100798948 LOC100786655 LOC100798761 LOC106794176 LOC100777259 LOC100809901 glyma.01g115400 LOC100808266 glyma.u022600
LOC100795503 LOC102669790 LOC100795379 LOC100816297 LOC102663277 LOC100819576 LOC100818094 LOC100803651 LOC100778335 glyma.19g216600 LOC100809207 LOC100811960 LOC100819389 LOC100782478 LOC100778833 LOC100791879 PHD4 LOC100808530 LOC100804657 glyma.19g040500 LOC100808203 LOC100804864 LOC100817435 LOC100775247 LOC100811475
LOC100799329 glyma.01g145100 glyma.20g210200 LOC100786748 LOC100808761 LOC100807112 LOC100782114 LOC100809596 LOC100795451 LOC100798080 LOC100795526 LOC100808220 LOC100789518 LOC102663205 glyma.01g038300 LOC100780736 LOC100806715 HDA15 LOC100800993 LOC100782543 LOC100792917 LHP1-2 LOC100797346 LOC100785502 HDT2
HDA18 LOC100811365 LOC100819479 LOC100800111 PHD6 LOC100781921 LOC100819248 LOC102664049 MYB55 LOC100807181 LOC100809840 LOC102661961 LOC100799891 LOC100815540 LOC100811464 LOC100801911 LOC100779840 LOC100806736 LOC100785120 LOC100785817 LOC100809300 LOC100789512 glyma.06g231700 LOC102669199 LOC102663865
LOC100127416 LOC100786871 LOC100811928 glyma.05g012900 LOC100776590 LOC100809262 LOC100782241 LOC100784468 LOC100775813 HDA11 SRT2 LOC100816390 LOC100807771 LOC100778307 LOC100792541 LOC100800511 LOC100778462 LOC100780157 LOC100817279 glyma.17g179600 LOC100811337 LOC102665859 LOC100813398 LOC100799630 LOC100807825
LOC100796217 HDA17 LOC100786757 LOC100794443 LOC102666848 LOC100818807 LOC100795390 LOC102669877 LOC100306238 LOC100793126 glyma.06g178800 LOC100819845 HDA12 LOC100789147 LOC778165 LOC100787369 SRT4 LOC100795584 LOC100790199 LOC100819621 glyma.14g139100 LOC100791821 LOC100790117 LOC100790602 LOC100784581
glyma.20g235000 LOC100775559 LOC100811828 MYB85 glyma.03g087300 LOC100796715 LOC100818717 HDA9 LOC100127417 HD2A LOC100810588 LOC100789848 LOC100788459 LOC100809195 LOC100779997 LOC100801967 LOC100791481 LOC100801775 LHP1-1 glyma.17g165700 LOC100793731 LOC100802372 LOC100810406 LOC100807755 LOC100801343
LOC100795288 LOC100820128 LOC100787798 HDA2 LOC100793144 LOC100499798 LOC100800806 LOC100797860 LOC100780512 LOC100799861 LOC102667517 LOC102666529 LOC100807441 LOC100800271 glyma.19g040600 LOC100785989 glyma.u045500 LOC100783819 glyma.09g087600 LOC106794445 LOC100802350 LOC100801287 LOC100775802 LOC100526926 HDA14
LOC100807826 LOC100776704 LOC102666378 LOC100791651 LOC100789085 glyma.03g205200 LOC100798611 LOC100808923 LOC100794118 LOC100796539 LOC100800125 LOC112997634 glyma.09g108800 LOC100779583 glyma.06g325600 glyma.19g247400 LOC100810153 LOC100812049 LOC100794963 HDA3 LOC100781014 LOC100809650 LOC100815591 LOC100792094 glyma.u045400
LOC100791431 LOC100807168 LOC100810444 LOC100799429 LOC100812405 HDA8 LOC100776205 LOC102669309 LOC100790036 LOC100803378 glyma.15g277400 glyma.01g059700 glyma.11g257000 LOC100787225 LOC100777146 glyma.14g157100 LOC100170698 LOC100803814 glyma.20g002300 LOC100811989 glyma.07g081500 HDA16 LOC100775271 LOC100776895 glyma.02g144300
LOC100777543 LOC100782878 LOC100802129 LOC124174248 LOC100775276 glyma.05g136500 LOC100794521 LOC100779376 LOC100781798 LOC100803255 LOC100819424 LOC100789352 LOC100783690 LOC100787131 LOC100779170 LOC100804519 HDA1 LOC100781830 LOC100803733 LOC100815492 LOC100814462 LOC100789282 LOC100814315 LOC100170695 LOC100306348
LOC100780698 LOC100818581 LOC100782461 LOC102669791 LOC100813480 glyma.17g225200 LOC100788091 LOC100795103 LOC100791807 glyma.01g155100 glyma.10g118200 LOC100808183 LOC100809377 LOC100785519 glyma.01g064800 LOC100170696 LOC100783406 LOC100781777 LOC100794027 LOC100806246 LOC100776547 LOC100801772 LOC100800869 LOC100819331 LOC100779382
LOC100809620 LOC100811280 LOC100813075 LOC100819921 LOC106799801 LOC100526922 HDA7 LOC100798824 LOC100791762 LOC100794662 LOC100787114 HDT4 LOC100781999 LOC100803678 glyma.09g006800 LOC100785063 LOC100775451 HDT1 FLD LOC100810972 LOC100815645 LOC100811137 LOC100816782

Chromatin organisation > nucleosome remodeling (181):
CYP20, CYP35, glyma.03g087300, glyma.06g074800, glyma.06g231700, glyma.07g045100, glyma.07g240500, glyma.09g222100, glyma.10g038300, glyma.13g066200, glyma.14g186500, glyma.16g016500, glyma.16g057200, glyma.17g032900, glyma.17g042700, glyma.u018800, LOC100527395, LOC100527790, LOC100775894, LOC100775993, LOC100776562, LOC100776659, LOC100777465, LOC100777977, LOC100778246,
LOC100779283, LOC100779718, LOC100779777, LOC100779829, LOC100779972, LOC100780128, LOC100780440, LOC100780615, LOC100780800, LOC100781003, LOC100781163, LOC100781188, LOC100781631, LOC100782649, LOC100783010, LOC100783354, LOC100783679, LOC100784607, LOC100784852, LOC100784907, LOC100784945, LOC100785066, LOC100785069, LOC100786280, LOC100786366,
LOC100786881, LOC100786946, LOC100787131, LOC100787361, LOC100787707, LOC100788690, LOC100789681, LOC100789956, LOC100790172, LOC100790180, LOC100790230, LOC100790238, LOC100790286, LOC100790295, LOC100790539, LOC100790602, LOC100790947, LOC100791510, LOC100791783, LOC100791814, LOC100791832, LOC100791834, LOC100791973, LOC100792398, LOC100792844,
LOC100792901, LOC100792929, LOC100792961, LOC100793005, LOC100793092, LOC100793492, LOC100793896, LOC100793933, LOC100794153, LOC100794210, LOC100794452, LOC100794558, LOC100794898, LOC100794911, LOC100795142, LOC100795390, LOC100795519, LOC100795613, LOC100796167, LOC100796377, LOC100796430, LOC100796912, LOC100797182, LOC100797480, LOC100797654,
LOC100797756, LOC100798038, LOC100798333, LOC100799018, LOC100799329, LOC100799455, LOC100799686, LOC100799723, LOC100799891, LOC100799986, LOC100800079, LOC100800135, LOC100800973, LOC100801134, LOC100801265, LOC100801458, LOC100801902, LOC100802436, LOC100802455, LOC100803056, LOC100803102, LOC100804203, LOC100804254, LOC100804305, LOC100804465,
LOC100805307, LOC100805628, LOC100805894, LOC100806232, LOC100806323, LOC100806326, LOC100807104, LOC100807878, LOC100808039, LOC100808220, LOC100808261, LOC100808357, LOC100808396, LOC100808614, LOC100808914, LOC100809084, LOC100809596, LOC100809750, LOC100809843, LOC100810344, LOC100810428, LOC100811115, LOC100811598, LOC100811608, LOC100811669,
LOC100812917, LOC100813084, LOC100813266, LOC100813421, LOC100814320, LOC100814323, LOC100814442, LOC100814807, LOC100815262, LOC100815815, LOC100816007, LOC100816258, LOC100816263, LOC100816540, LOC100817271, LOC100818074, LOC100818409, LOC100818817, LOC100818926, LOC100819026, LOC100819549, LOC100819921, LOC100820025, LOC100820223, LOC100820577,
LOC102659805, LOC102665936, LOC102669285, LOC121172768, LOC732600, SNF5

Chromatin organisation > DNA methylation (147):
- LOC102661815 (protein ANTI-SILENCING 1)
- LOC100789209 (RNA polymerase II C-terminal domain phosphatase-like 1)
- LOC100786679 (protein MICRORCHIDIA 7)
- LOC100787368 (protein ROS1A)
- glyma.10g202200
- LOC100785996 (DNA (cytosine-5)-methyltransferase DRM2)
- LOC100813840 (uncharacterized LOC100813840)
- LOC100779850 (protein MICRORCHIDIA 6)
- glyma.15g204600
- LOC100799942 (uncharacterized LOC100799942)
- glyma.02g051800
- LOC100795514 (histone-lysine N-methyltransferase family member SUVH9)
- glyma.02g053400
- LOC100811866 (uncharacterized LOC100811866)
- LOC100800651 (histone-lysine N-methyltransferase, H3 lysine-9 specific SUVH1)
- LOC100785823 (increased DNA methylation 2)
- LOC100800332 (protein SAWADEE HOMEODOMAIN HOMOLOG 1)
- LOC100801535 (E3 ubiquitin-protein ligase ORTHRUS 2)
- glyma.18g038300
- LOC100818587 (protein RNA-directed DNA methylation 3)
- LOC100815710 (uncharacterized LOC100815710)
- LOC100817062 (histone-lysine N-methyltransferase, H3 lysine-9 specific SUVH1)
- LOC100792105 (protein argonaute 4)
- LOC100777687 (ATP-dependent DNA helicase DDM1)
- glyma.19g191300
- LOC100788457 (uncharacterized LOC100788457)
- LOC100810533 (protein ENHANCED DOWNY MILDEW 2)
- LOC100817519 (uncharacterized LOC100817519)
- LOC100786758 (protein INVOLVED IN DE NOVO 2)
- LOC100814542 (RNA polymerase II C-terminal domain phosphatase-like 1)
- LOC100781930 (F-box/kelch-repeat protein At5g42350)
- LOC100813482 (protein DEFECTIVE IN MERISTEM SILENCING 3)
- LOC100782495 (factor of DNA methylation 4)
- LOC102664100 (uncharacterized LOC102664100)
- LOC100811703 (SNF2 domain-containing protein CLASSY 1)
- LOC100782161 (MORC family CW-type zinc finger protein 3)
- LOC100786540 (methyl-CpG-binding domain-containing protein 10-like)
- LOC100806639 (uncharacterized LOC100806639)
- glyma.18g096800
- LOC100783571 (protein argonaute 2)
- LOC100790117 (methyl-CpG-binding domain-containing protein 2)
- LOC100779756 (DNA glycosylase/AP lyase ROS1)
- LOC100788292 (DNA glycosylase/AP lyase ROS1)
- LOC100780782 (protein RDM1)
- LOC100798061 (putative DNA (cytosine-5)-methyltransferase CMT1)
- LOC100813797 (F-box/kelch-repeat protein At5g42350)
- LOC100809510 (protein DEFECTIVE IN MERISTEM SILENCING 3)
- LOC100785015 (histone-lysine N-methyltransferase family member SUVH9)
- LOC100798940 (factor of DNA methylation 1)
- LOC100804592 (histone-lysine N-methyltransferase family member SUVH9)
- LOC100775406 (uncharacterized LOC100775406)
- LOC100777842 (RNA polymerase II C-terminal domain phosphatase-like 2)
- LOC100783127 (ATPase family AAA domain-containing protein At1g05910)
- LOC100788733 (uncharacterized LOC100788733)
- LOC100803692 (protein ANTI-SILENCING 1)
- LOC100819722 (RNA polymerase II C-terminal domain phosphatase-like 1)
- LOC100803073 (protein ENHANCED DOWNY MILDEW 2)
- glyma.19g043300
- LOC100786796 (E3 ubiquitin-protein ligase ORTHRUS 2)
- LOC100804992 (uncharacterized LOC100804992)
- LOC100776785 (methyl-CpG-binding domain-containing protein)
- LOC100500129 (uncharacterized LOC100500129)
- LOC100806429 (protein ENHANCED DOWNY MILDEW 2)
- LOC100802288 (ribonuclease 3-like protein 2)
- LOC100779601 (methyl-CpG-binding domain-containing protein 7-like)
- LOC100795916 (methyl-CpG-binding domain-containing protein 7)
- LOC100800976 (methyl-CpG-binding domain-containing protein 10)
- LOC100818307 (DNA (cytosine-5)-methyltransferase CMT2)
- LOC100808274 (RNA-dependent RNA polymerase 2)
- LOC100815079 (zinc finger CCCH domain-containing protein 19)
- LOC100781856 (SNF2 domain-containing protein CLASSY 1)
- LOC100789458 (RNA-dependent RNA polymerase 2)
- LOC100812353 (protein INVOLVED IN DE NOVO 2)
- LOC100797667 (DNA (cytosine-5)-methyltransferase 1)
- LOC100785036 (SNF2 domain-containing protein CLASSY 2)
- LOC100816525 (RNA polymerase II C-terminal domain phosphatase-like 1)
- LOC100802350 (methyl-CpG-binding domain-containing protein 4-like)
- LOC100793052 (trihelix transcription factor ASR3)
- LOC100778875 (protein argonaute 6)
- HSP40.1 (DnaJ domain-containing protein HSP40.1)
- LOC100801151 (zinc finger CCCH domain-containing protein 44)
- LOC100781044 (E3 ubiquitin-protein ligase ORTHRUS 2)
- LOC100802765 (DNA (cytosine-5)-methyltransferase 1)
- LOC100815925 (DNA (cytosine-5)-methyltransferase DRM2)
- LOC100790814 (protein INVOLVED IN DE NOVO 2)
- LOC100790829 (factor of DNA methylation 1)
- LOC100790199 (methyl-CpG-binding domain-containing protein 4)
- LOC100799110 (protein SAWADEE HOMEODOMAIN HOMOLOG 1)
- LOC100795356 (protein CHROMATIN REMODELING 35)
- LOC100814375 (methyl-CpG-binding domain-containing protein 11)
- LOC100811605 (RNA polymerase II C-terminal domain phosphatase-like 2)
- LOC100799480 (DNA (cytosine-5)-methyltransferase CMT3)
- LOC102669922 (uncharacterized LOC102669922)
- LOC100820376 (protein argonaute 4)
- LOC100798030 (uncharacterized LOC100798030)
- LOC100806029 (protein INVOLVED IN DE NOVO 2)
- LOC121174757 (zinc finger CCCH domain-containing protein 19)
- LOC100787765 (ATPase family AAA domain-containing protein At1g05910)
- glyma.u043100
- glyma.15g204500
- LOC100775950 (increased DNA methylation 2)
- DCL3A (endoribonuclease dicer-like 3a)
- LOC100817842 (ATP-dependent DNA helicase DDM1)
- LOC100783899 (protein ANTI-SILENCING 1)
- LOC100817690 (protein SAWADEE HOMEODOMAIN HOMOLOG 1)
- LOC100781187 (uncharacterized LOC100781187)
- LOC100798995 (DNA (cytosine-5)-methyltransferase DRM2)
- LOC100779439 (protein argonaute 4)
- LOC100786407 (increased DNA methylation 3)
- LOC102659715 (uncharacterized LOC102659715)
- LOC100812173 (histone-lysine N-methyltransferase, H3 lysine-9 specific SUVH1)
- LOC100780454 (protein CHROMATIN REMODELING 35)
- LOC100790432 (factor of DNA methylation 4)
- glyma.15g204700
- LOC100785646 (protein SAWADEE HOMEODOMAIN HOMOLOG 2)
- LOC100796806 (uncharacterized LOC100796806)
- LOC100806426 (protein INVOLVED IN DE NOVO 2)
- LOC100797972 (RNA-directed DNA methylation 4)
- LOC100806794 (DNA glycosylase/AP lyase ROS1)
- LOC100805250 (protein argonaute 2)
- LOC100812218 (protein argonaute 4B)
- LOC100796239 (methyl-CpG-binding domain-containing protein 11)
- LOC100797363 (uncharacterized LOC100797363)
- LOC100804780 (alpha-crystallin domain-containing protein)
- LOC100784908 (uncharacterized LOC100784908)
- LOC100818960 (uncharacterized LOC100818960)
- LOC100817688 (putative DNA (cytosine-5)-methyltransferase CMT1)
- LOC100783370 (J protein JJJ2)
- LOC100802055 (dnaJ homolog subfamily B member 14)
- LOC100776280 (uncharacterized LOC100776280)
- LOC100794789 (protein DEFECTIVE IN MERISTEM SILENCING 3)
- LOC100805932 (histone-lysine N-methyltransferase, H3 lysine-9 specific SUVH1)
- LOC100787703 (protein RNA-directed DNA methylation 3)
- LOC100803849 (uncharacterized LOC100803849)
- LOC100783895 (protein SAWADEE HOMEODOMAIN HOMOLOG 2)
- LOC100795667 (protein MICRORCHIDIA 6)
- LOC100796051 (uncharacterized LOC100796051)
- LOC100781431 (protein MICRORCHIDIA 1)
- LOC100801517 (methyl-CpG-binding domain-containing protein)
- LOC100810823 (zinc finger CCCH domain-containing protein 44)
- LOC100801021 (protein SAWADEE HOMEODOMAIN HOMOLOG 2)
- LOC100810153 (methyl-CpG-binding domain-containing protein 2)
- LOC100777440 (increased DNA methylation 1)
- LOC100787670 (FK506-binding protein 5)
- LOC100816918 (uncharacterized LOC100816918)
- LOC100795889 (increased DNA methylation 1)
- LOC100816702 (protein MICRORCHIDIA 7)

Chromatin organisation > DNA homeostasis (13):
EN1 EN2 glyma.07g191100 LOC100775291 LOC100779416 LOC100787306 LOC100788659 LOC100791906 LOC100795618 LOC100797334 LOC100805245 LOC100813891 LOC100818863

Chromatin organisation > organelle machinery (12):
- glyma.05g086200
- glyma.19g105200
- LOC100306198 (uncharacterized LOC100306198)
- LOC100499975 (uncharacterized LOC100499975)
- LOC100778620 (uncharacterized LOC100778620)
- LOC100779127 (protein TRI1)
- LOC100789105 (uncharacterized LOC100789105)
- LOC100791460 (uncharacterized LOC100791460)
- LOC100795307 (upstream activation factor subunit UAF30)
- LOC100799702 (exonuclease DPD1, chloroplastic/mitochondrial)
- LOC100807138 (exonuclease DPD1, chloroplastic/mitochondrial)
- LOC100807346 (exonuclease DPD1, chloroplastic/mitochondrial)
